Biotin biosynthesis in Sedimenticola selenatireducens

Class: Cofactor biosynthesis. Proteins placed by automatic annotation (unreviewed entries).

Sub-pathway: 7,8-diaminononanoate from 8-amino-7-oxononanoate (SAM route)
Step 1 of 1: adenosylmethionine--8-amino-7-oxononanoate transaminase (EC 2.6.1.62). Genes: bioA (FHP88_15350, A0A557S093)
  (8S)-8-amino-7-oxononanoate + S-adenosyl-L-methionine = S-adenosyl-4-methylsulfanyl-2-oxobutanoate + (7R,8S)-7,8-diammoniononanoate [RHEA:16861]

Sub-pathway: biotin from 7,8-diaminononanoate
Step 1 of 2: dethiobiotin synthase (EC 6.3.3.3). Genes: bioD (FHP88_13710, A0A558DZ04)
  (7R,8S)-7,8-diammoniononanoate + CO2 + ATP = (4R,5S)-dethiobiotin + ADP + phosphate + 3 H(+) [RHEA:15805]
Step 2 of 2: biotin synthase (EC 2.8.1.6). Genes: bioB (FHP88_13690, A0A558DZ05)
  (4R,5S)-dethiobiotin + (sulfur carrier)-SH + 2 reduced [2Fe-2S]-[ferredoxin] + 2 S-adenosyl-L-methionine = (sulfur carrier)-H + biotin + 2 5'-deoxyadenosine + 2 L-methionine + 2 oxidized [2Fe-2S]-[ferredoxin] [RHEA:22060]

Not placed at a step:
Member: malonyl-[acyl-carrier protein] O-methyltransferase (EC 2.1.1.197). Genes: bioC (FHP88_13705, A0A557S3F1)
  malonyl-[ACP] + S-adenosyl-L-methionine = malonyl-[ACP] methyl ester + S-adenosyl-L-homocysteine [RHEA:17105]
Member: 8-amino-7-oxononanoate synthase (EC 2.3.1.47). Genes: bioF (FHP88_13695, A0A557S3G0)
  6-carboxyhexanoyl-[ACP] + L-alanine + H(+) = (8S)-8-amino-7-oxononanoate + holo-[ACP] + CO2 [RHEA:42288]
Member: pimeloyl-[acyl-carrier protein] methyl ester esterase (EC 3.1.1.85). Genes: bioH (FHP88_13700, A0A557S3H5)
  6-carboxyhexanoyl-[ACP] methyl ester + H2O = 6-carboxyhexanoyl-[ACP] + methanol + H(+) [RHEA:42700]
